Organism: Hordeum vulgare
Source: MapMan bin assignment (PLAZA 5.0)

Genes assigned to this bin (3):
- Horvu_MOREX_1H01G135600
- Horvu_MOREX_4H01G385700
- Horvu_MOREX_6H01G508200

MapMan bin: Cell cycle organisation > DNA replication > elongation > single-stranded-DNA binding RPA complex > component RPA1
Identifier: 13.2.3.5.1
Parent bin: Cell cycle organisation > DNA replication > elongation > single-stranded-DNA binding RPA complex
